Sec pathway in Arenibacter algicola SMS7

Genome GCF_002234495.1 (Bacteroidota); 6 of 9 orthologous groups present.

- SecA, Preprotein translocase subunit SecA (COG0653): AREALGSMS7_RS13500 (WP_093978752.1, 1119 aa)
- SecE, Preprotein translocase subunit SecE (COG0690): AREALGSMS7_RS00065 (WP_031444832.1, 62 aa)
- SecY, Preprotein translocase subunit SecY (COG0201): AREALGSMS7_RS01470 (WP_031445096.1, 447 aa)
- Srp, Signal recognition particle GTPase Srp/Ffh (COG0541): AREALGSMS7_RS01350 (WP_093976970.1, 445 aa)
- FtsY, Signal recognition particle GTPase FtsY (COG0552): AREALGSMS7_RS24210 (WP_031444790.1, 320 aa)
- YidC, Membrane protein insertase Oxa1/YidC/SpoIIIJ (COG0706): AREALGSMS7_RS13650 (WP_093978772.1, 618 aa)
Not found in this genome: SecB (COG1952), SecG (COG1314), Oxa1 (COG1422)
